AGORA2 Fusobacterium mortiferum ATCC 9817: Butanoate metabolism
Organism: Fusobacterium mortiferum ATCC 9817
17 reactions and 3 genes.

reaction | equation | compartment | EC | gene rule | PMID
2-hydroxyglutarate dehydrogenase | 2-Oxoglutarate + H+ + NADH ⇌ 2-hydroxyglutarate + NAD+ | cytosol | 1.1.99.2 | - | -
(E)-Glutaconate CoA-transferase (2-hydroxyglutarate) | 2-hydroxyglutarate + Acetyl-CoA + H+ ⇌ 2-hydroxyglutaryl-CoA + Acetate | cytosol | 2.8.3.12 | - | -
2-hydroxyglutaryl-CoA dehydratase | 2-hydroxyglutaryl-CoA → Glutaconoyl-CoA + H2O | cytosol | - | - | -
Glutaconyl-CoA decarboxylase, periplasmatic | Glutaconoyl-CoA [cytosol] + Sodium [cytosol] → crotonoyl-CoA(4-) [cytosol] + CO2 [cytosol] + Sodium [periplasm] | several | - | - | -
acyl-CoA dehydrogenase (butanoyl-CoA) | crotonoyl-CoA(4-) + H+ + NADH → Butanoyl-CoA + NAD+ | cytosol | - | - | -
butyrate---acetoacetate CoA-transferase | Acetoacetate + Butanoyl-CoA ⇌ Acetoacetyl-CoA + Butyrate | cytosol | 2.8.3.9 | 469616.3.peg.549 | -
acetoacetyl-CoA reductase reversible | Acetoacetyl-CoA + H+ + NADPH → (S)-3-hydroxybutanoyl-CoA(4-) + NADP+ | cytosol | - | 469616.3.peg.70 | -
(S)-3-Hydroxybutanoyl-coa[c] 3-epimerase | (S)-3-hydroxybutanoyl-CoA(4-) ⇌ (R)-3-hydroxybutanoyl-CoA(4-) | cytosol | 5.1.2.3 | - | -
Butanal:NAD+ oxidoreductase | Butanal + CoA + NAD+ ⇌ Butanoyl-CoA + H+ + NADH | cytosol | 1.2.1.10, 1.2.1.57, 1.2.1.87 | - | -
Butyryl-CoA:acetate CoA-transferase | Acetate + Butanoyl-CoA → Acetyl-CoA + Butyrate | cytosol | 2.8.3.8 | - | -
3-keto-5-aminohexanoate cleavage enzyme | 3-keto-5-aminohexanoate + Acetyl-CoA → L-3-Aminobutyryl-CoA + Acetoacetate | cytosol | - | - | -
(E)-Glutaconate CoA-transferase (glutarate) | Acetyl-CoA + Glutarate ⇌ Acetate + glutaryl-CoA(5-) | cytosol | 2.8.3.12 | - | -
Glutaryl-CoA dehydrogenase | FAD + glutaryl-CoA(5-) + H+ → FADH2 + Glutaconoyl-CoA | cytosol | 1.3.99.32 | - | -
glutaryl-CoA dehydrogenase | FAD + glutaryl-CoA(5-) + H+ → crotonoyl-CoA(4-) + CO2 + FADH2 | cytosol | 1.3.8.6 | - | -
Conversion of crotonoyl-CoA to butyryl-CoA by Bcd-Etf complex | crotonoyl-CoA(4-) + Oxidized ferredoxin + 2 H+ + 2 NADH ⇌ Butanoyl-CoA + Reduced ferredoxin + 2 NAD+ | cytosol | - | - | -
Ferredoxin:NAD oxidoreductase, generating a proton motive force, periplasmatic | Reduced ferredoxin [cytosol] + NAD+ [cytosol] ⇌ Oxidized ferredoxin [cytosol] + H+ [periplasm] + NADH [cytosol] | several | - | - | -
Hydroxymethylglutaryl-CoA lyase | Hydroxymethylglutaryl-CoA → Acetoacetate + Acetyl-CoA | cytosol | 4.1.3.4 | 469616.3.peg.1446 | -

Genes: 469616.3.peg.549, 469616.3.peg.1446, 469616.3.peg.70